Pathway: Thiamine metabolism - Adlercreutzia equolifaciens
KEGG pathway aeq00730
Organism: Adlercreutzia equolifaciens (Prokaryotes > Bacteria > Actinomycetota > Adlercreutzia)
The steps and any description are KEGG's general ones. This genome's genes are matched to them by orthology.
Class: Metabolism > Metabolism of cofactors and vitamins

Thiamine salvage pathway, HMP/HET => TMP (module M00899, complete in this genome):
1) 5-(2-Hydroxyethyl)-4-methylthiazole => 4-Methyl-5-(2-phosphooxyethyl)thiazole. ATP + 5-(2-Hydroxyethyl)-4-methylthiazole <=> ADP + 4-Methyl-5-(2-phosphooxyethyl)thiazole (R04448, EC 2.7.1.50). Catalysed by hydroxyethylthiazole kinase: AEQU_0406.
2) New starting compound: 4-Amino-5-hydroxymethyl-2-methylpyrimidine => 4-Amino-2-methyl-5-(phosphooxymethyl)pyrimidine. ATP + 4-Amino-5-hydroxymethyl-2-methylpyrimidine <=> ADP + 4-Amino-2-methyl-5-(phosphooxymethyl)pyrimidine (R03471, EC 2.7.1.49). Catalysed by hydroxymethylpyrimidine/phosphomethylpyrimidine kinase: AEQU_1408.
3) 4-Amino-2-methyl-5-(phosphooxymethyl)pyrimidine => 4-Amino-5-hydroxymethyl-2-methylpyrimidine diphosphate. ATP + 4-Amino-2-methyl-5-(phosphooxymethyl)pyrimidine <=> ADP + 4-Amino-5-hydroxymethyl-2-methylpyrimidine diphosphate (R04509, EC 2.7.4.7). Catalysed by hydroxymethylpyrimidine/phosphomethylpyrimidine kinase: AEQU_1408.
4) 4-Amino-5-hydroxymethyl-2-methylpyrimidine diphosphate + 4-Methyl-5-(2-phosphooxyethyl)thiazole => Thiamin monophosphate. 4-Amino-5-hydroxymethyl-2-methylpyrimidine diphosphate + 4-Methyl-5-(2-phosphooxyethyl)thiazole <=> Diphosphate + Thiamin monophosphate (R03223, EC 2.5.1.3). Catalysed by thiamine-phosphate pyrophosphorylase: AEQU_1410.

Thiamine biosynthesis, prokaryotes, AIR (+ DXP/tyrosine) => TMP/TPP (module M00127, partly present):
1) Sulfur-carrier protein => Adenylyl-[sulfur-carrier protein]. Reaction R07459. No gene is listed for this step.
2) Adenylyl-[sulfur-carrier protein] => Thiocarboxy-[sulfur-carrier protein]. [Enzyme]-S-sulfanylcysteine + Adenylyl-[sulfur-carrier protein] + Reduced acceptor <=> AMP + Thiocarboxy-[sulfur-carrier protein] + [Enzyme]-cysteine + Acceptor (R07461, EC 2.8.1.4). Catalysed by tRNA uracil 4-sulfurtransferase: AEQU_1093.
3) New starting compound: L-Tyrosine => Iminoglycine. L-Tyrosine + S-Adenosyl-L-methionine + Reduced acceptor <=> Iminoglycine + 4-Cresol + 5'-Deoxyadenosine + L-Methionine + Acceptor (R10246, EC 4.1.99.19). Catalysed by 2-iminoacetate synthase: AEQU_2222.
4) 1-Deoxy-D-xylulose 5-phosphate + Iminoglycine + Thiocarboxy-[sulfur-carrier protein] => 2-[(2R,5Z)-2-Carboxy-4-methylthiazol-5(2H)-ylidene]ethyl phosphate. Reaction R10247. No gene is listed for this step.
5) 2-[(2R,5Z)-2-Carboxy-4-methylthiazol-5(2H)-ylidene]ethyl phosphate => 2-(2-Carboxy-4-methylthiazol-5-yl)ethyl phosphate. Reaction R09977. No gene is listed for this step.
6) New starting compound: Aminoimidazole ribotide => 4-Amino-2-methyl-5-(phosphooxymethyl)pyrimidine. Aminoimidazole ribotide + S-Adenosyl-L-methionine <=> 4-Amino-2-methyl-5-(phosphooxymethyl)pyrimidine + 5'-Deoxyadenosine + L-Methionine + Formate + CO (R03472, EC 4.1.99.17). Catalysed by phosphomethylpyrimidine synthase: AEQU_1411.
7) 4-Amino-2-methyl-5-(phosphooxymethyl)pyrimidine => 4-Amino-5-hydroxymethyl-2-methylpyrimidine diphosphate. Reaction R04509 (AEQU_1408), as in step 3 of module M00899.
8) 4-Amino-5-hydroxymethyl-2-methylpyrimidine diphosphate + 2-(2-Carboxy-4-methylthiazol-5-yl)ethyl phosphate => Thiamin monophosphate. 4-Amino-5-hydroxymethyl-2-methylpyrimidine diphosphate + 2-(2-Carboxy-4-methylthiazol-5-yl)ethyl phosphate <=> Thiamin monophosphate + Diphosphate + CO2 (R10712, EC 2.5.1.3). Catalysed by thiamine-phosphate pyrophosphorylase: AEQU_1410.
9) Thiamin monophosphate => Thiamin diphosphate. Reaction R00617. No gene is listed for this step.

Further reactions:
Thiamin monophosphate => Thiamine. Thiamin monophosphate + H2O <=> Thiamine + Orthophosphate (R02135, EC 3.1.3.100). Catalysed by ribosome biogenesis GTPase / thiamine phosphate phosphatase: AEQU_2000.
Thiamine => Thiamin diphosphate. ATP + Thiamine <=> AMP + Thiamin diphosphate (R00619, EC 2.7.6.2). Catalysed by thiamine pyrophosphokinase: AEQU_1412.
Thiamin diphosphate => Thiamin monophosphate. Thiamin diphosphate + H2O <=> Thiamin monophosphate + Orthophosphate (R00615, EC 3.6.1.-). Catalysed by ribosome biogenesis GTPase / thiamine phosphate phosphatase: AEQU_2000.
Thiamin diphosphate => Thiamin triphosphate. Thiamin diphosphate + ADP <=> Thiamin triphosphate + AMP (R11319, EC 2.7.4.3). Catalysed by adenylate kinase: AEQU_1462.
D-Glyceraldehyde 3-phosphate + Pyruvate => 1-Deoxy-D-xylulose 5-phosphate. Pyruvate + D-Glyceraldehyde 3-phosphate <=> 1-Deoxy-D-xylulose 5-phosphate + CO2 (R05636, EC 2.2.1.7). Catalysed by 1-deoxy-D-xylulose-5-phosphate synthase: AEQU_0612.
[Enzyme]-cysteine + L-Cysteine => [Enzyme]-S-sulfanylcysteine. [Enzyme]-cysteine + L-Cysteine <=> [Enzyme]-S-sulfanylcysteine + L-Alanine (R07460, EC 2.8.1.7). Catalysed by cysteine desulfurase: AEQU_0533, AEQU_0828.

Modules complete in this genome:
Thiamine salvage pathway, HMP/HET => TMP (M00899)
